Organism: Oryza sativa Japonica Group
Source: MapMan bin assignment (MapMan store resource 541)

Genes assigned to this bin (5):
- LOC112937942 (BES1/BZR1 homolog protein 4)
- LOC4341270 (protein BZR1 homolog 3-like)
- LOC4343719 (protein BZR1 homolog 1-like)
- LOC9267338 (protein BZR1 homolog 4)
- LOC4327076 (protein BZR1 homolog 2-like)

MapMan bin: Phytohormone action > brassinosteroid > perception and signal transduction > transcription factor (BES/BZR)
Identifier: 11.3.2.4
Parent bin: Phytohormone action > brassinosteroid > perception and signal transduction
